Organism: Lacimicrobium alkaliphilum YelD216, genome GCF_001466725.1 (Gammaproteobacteria); 8 of 11 orthologous groups of one pathway present.

- Gdh, Glucose 1-dehydrogenase (COG1063; EC 1.1.1.47): AT746_RS18725 (WP_062483525.1, 341 aa)
  (1) D-glucose + NADP(+) = D-glucono-1,5-lactone + NADPH + H(+). (2) D-glucose + NAD(+) = D-glucono-1,5-lactone + NADH + H(+)
- Gld, Glucose 1-dehydrogenase (COG2303; EC 1.1.5.9): AT746_RS00170 (WP_062474751.1, 561 aa), AT746_RS00190 (WP_062474763.1, 575 aa), AT746_RS06295 (WP_062484021.1, 537 aa), AT746_RS15665 (WP_062484304.1, 561 aa)
  a quinone + D-glucose = D-glucono-1,5-lactone + a quinol
- Gnl, Gluconolactonase (COG3386; EC 3.1.1.17): AT746_RS01560 (WP_062475503.1, 305 aa), AT746_RS01720 (WP_062475585.1, 304 aa), AT746_RS16755 (WP_156413729.1, 300 aa)
  D-glucono-1,5-lactone + H2O = D-gluconate + H(+)
- GntK, Gluconate kinase (COG3265; EC 2.7.1.12): AT746_RS17670 (WP_062483160.1, 171 aa)
  D-gluconate + ATP = 6-phospho-D-gluconate + ADP + H(+)
- GntF, Gluconate kinase (COG1070; EC 2.7.1.12): AT746_RS17700 (WP_062483168.1, 484 aa)
  D-gluconate + ATP = 6-phospho-D-gluconate + ADP + H(+)
- Gad, Gluconate dehydratase (COG4948; EC 4.2.1.39): AT746_RS13210 (WP_062481046.1, 364 aa), AT746_RS17575 (WP_062483122.1, 402 aa)
  D-gluconate = 2-dehydro-3-deoxy-D-gluconate + H2O
- CutA, Glyceraldehyde dehydrogenase large chain (COG1529; EC 1.2.99.8): AT746_RS08325 (WP_062478993.1, 736 aa), AT746_RS11865 (WP_062480575.1, 748 aa), AT746_RS14195 (WP_062481387.1, 746 aa)
  D-glyceraldehyde + A + H2O = (R)-glycerate + AH2 + H(+)
- CutC, Glyceraldehyde dehydrogenase small chain (COG2080; EC 1.2.99.8): AT746_RS08320 (WP_062478990.1, 159 aa), AT746_RS11870 (WP_062480577.1, 154 aa), AT746_RS14200 (WP_062484256.1, 164 aa)
  D-glyceraldehyde + A + H2O = (R)-glycerate + AH2 + H(+)
Not found in this genome: CutB (COG1319), GckA (COG2379), GarK (COG1929)

Pathway or system: Non-phosphorylated Entner-Doudoroff pathway.
